Pyridoxine 5'-phosphate biosynthesis in Amycolatopsis coloradensis

Class: Cofactor biosynthesis. Proteins placed by automatic annotation (unreviewed entries).

Sub-pathway: pyridoxine 5'-phosphate from D-erythrose 4-phosphate
Step 3 of 5: phosphoserine transaminase (EC 2.6.1.52). Genes: serC (BS329_10635, A0A1R0KWD2)
  4-(phosphooxy)-L-threonine + 2-oxoglutarate = (R)-3-hydroxy-2-oxo-4-phosphooxybutanoate + L-glutamate [RHEA:16573]
  O-phospho-L-serine + 2-oxoglutarate = 3-phosphooxypyruvate + L-glutamate [RHEA:14329]
